Organism: Leucopsar rothschildi. Proteins placed by automatic annotation (unreviewed entries).

Other members. Genes: Cox5a (LEUROT_R10642, A0A7K8DRU6), Cox7b (LEUROT_R03011, A0A7K8DZZ9), Cox6a1 (LEUROT_R08806, A0A7K8E8K1), Cox7c (LEUROT_R11468, A0A7K8EGX0), Cox4i1 (LEUROT_R02551, A0A7K8EKL6)

Pathway: oxidative phosphorylation (energy metabolism) in Leucopsar rothschildi.
